Pyruvate fermentation to lactate in Georgenia yuyongxinii

Class: Fermentation. Proteins placed by automatic annotation (unreviewed entries).

Sub-pathway: (S)-lactate from pyruvate
Step 1 of 1: L-lactate dehydrogenase (EC 1.1.1.27). Genes: ldh (FJ693_11095, A0A552WQH3)
  (S)-lactate + NAD(+) = pyruvate + NADH + H(+) [RHEA:23444]
